Organism: Ceriodaphnia reticulata. Proteins placed by automatic annotation (unreviewed entries).

Member: protein xylosyltransferase (EC 2.4.2.26). Genes: EOG090X01AN (A0A4Y7LTB3)
  L-seryl-[protein] + UDP-alpha-D-xylose = 3-O-(beta-D-xylosyl)-L-seryl-[protein] + UDP + H(+) [RHEA:50192]

Pathway: chondroitin sulfate biosynthesis (glycan metabolism) in Ceriodaphnia reticulata.
